AMP biosynthesis via salvage pathway in Paenibacillus naphthalenovorans

Class: Purine metabolism. Proteins placed by automatic annotation (unreviewed entries).

Sub-pathway: AMP from ADP
Step 1 of 1: adenylate kinase (EC 2.7.4.3). Genes: adk (IJ22_46040, A0A0U2USB4)
  AMP + ATP = 2 ADP [RHEA:12973]

Sub-pathway: AMP from adenine
Step 1 of 1: adenine phosphoribosyltransferase (EC 2.4.2.7). Genes: apt (IJ22_28240, A0A0U2W710)
  AMP + diphosphate = 5-phospho-alpha-D-ribose 1-diphosphate + adenine [RHEA:16609]
